Organism: Beta vulgaris
Source: MapMan bin assignment (PLAZA 5.0)

Component TAF5 (1):
EL10Ac1g00704

Component TAF6 (2):
EL10Ac4g07675, EL10Ac9g22782

Component TAF9 (1):
EL10Ac4g09456

Component TAF10 (2):
EL10Ac2g02432, EL10Ac5g10893

Component TAF12 (2):
EL10Ac4g09793, EL10Ac5g11677

MapMan bin: RNA biosynthesis > RNA polymerase II-dependent transcription > transcription co-activation > TAF module shared with SAGA/TFIId complexes
Identifier: 15.3.4.1
Parent bin: RNA biosynthesis > RNA polymerase II-dependent transcription > transcription co-activation
Child terms with annotated genes: RNA biosynthesis > RNA polymerase II-dependent transcription > transcription co-activation > TAF module shared with SAGA/TFIId complexes > component TAF5 (1); RNA biosynthesis > RNA polymerase II-dependent transcription > transcription co-activation > TAF module shared with SAGA/TFIId complexes > component TAF6 (2); RNA biosynthesis > RNA polymerase II-dependent transcription > transcription co-activation > TAF module shared with SAGA/TFIId complexes > component TAF9 (1); RNA biosynthesis > RNA polymerase II-dependent transcription > transcription co-activation > TAF module shared with SAGA/TFIId complexes > component TAF10 (2); RNA biosynthesis > RNA polymerase II-dependent transcription > transcription co-activation > TAF module shared with SAGA/TFIId complexes > component TAF12 (2)
